Organism: Zea mays
Source: MapMan bin assignment (MapMan store resource 537)

Genes assigned to this bin (1):
- LOC101202729 (5-amino-6-ribosylamino-2,4(1H,3H)-pyrimidinedione 5'-phosphate reductase)

MapMan bin: Coenzyme metabolism > FMN/FAD biosynthesis > pyrimidine reductase (PyrR)
Identifier: 7.10.5
Parent bin: Coenzyme metabolism > FMN/FAD biosynthesis
